Organism: Brassica oleracea var. capitata
Source: Boleracea_capitataCyc enzyme list, placed on PMN pathways by enzyme name (computationally predicted pathway/genome database)

Steps:
1. 2 H+ + urea + H2O => 2 ammonium + CO2 (EC 3.5.1.5)
   enzyme: urease, encoded by Bol010462

Genes (1): Bol010462

Pathway name: urea degradation II

Identifier: PWY-5704
Pathway class: Urea Degradation
Evidence in the reference record: computational

Summary (from the reference record of this pathway):
Many organisms possess enzymes for the transformation of urea into ammonia and CO2. and urea carboxylase, respectively. urease catalyzes the ATP independent cleavage of the amide bonds of urea, forming ammonia and CO2 in a single step. Ureases have been described in plants, fungi, and bacteria, and have been extensively characterized. This enzyme is nickel dependent, and a number of accessory proteins are necessary for formation of the active enzyme [PMID 12896998, 17205208]. The enzyme is particularly important for the human pathogen Helicobacter pylori, which uses ammonia production by urease for raising the pH in its microenvironment, as well as for controlling the pH homeostasis within the cell [PMID 17464061]. In that organism, urease accounts for 10–15% of the total protein content of the cell [PMID 9155571]. The other route of urea conversion, catalyzed by urea carboxylase, has been reported for yeast, algae [PMID 5679987, 4556303, 6753831] and some bacteria [PMID 15090492]. It is described in urea degradation I.
